Threonine and Lysine Metabolism in Glaciecola punicea ACAM 611
Subsystem of EMBL GEMs Glaciecola punicea ACAM 611, a genome-scale metabolic model of Glaciecola punicea ACAM 611. It holds 13 reactions and 16 genes.
The model file names no subsystems; reactions are grouped by the subsystem or pathway that their identifiers have in BiGG, VMH, KEGG or MetaCyc, so a group may be only a fragment of its pathway.

1. Aspartate kinase, EC 2.7.2.4
   L-Aspartate + ATP <-> 4-Phospho-L-aspartate + ADP  (cytosol)
   Genes: WP_006006336.1 or WP_006006396.1

2. Aspartate-semialdehyde dehydrogenase, EC 1.2.1.11
   L-Aspartate 4-semialdehyde + Nicotinamide adenine dinucleotide phosphate + Phosphate <-> 4-Phospho-L-aspartate + H+ + Nicotinamide adenine dinucleotide phosphate - reduced  (cytosol)
   Genes: WP_006003193.1

3. L-allo-threonine dehydrogenase, EC 1.1.1.381
   L-Allo-threonine + Nicotinamide adenine dinucleotide phosphate <-> L-2-Amino-3-oxobutanoate + H+ + Nicotinamide adenine dinucleotide phosphate - reduced  (cytosol)
   Genes: WP_006004603.1 or WP_006005913.1 or WP_006006049.1

4. Homoserine dehydrogenase (NADPH), EC 1.1.1.3
   L-Homoserine + Nicotinamide adenine dinucleotide phosphate <-> L-Aspartate 4-semialdehyde + H+ + Nicotinamide adenine dinucleotide phosphate - reduced  (cytosol)
   Genes: WP_006002801.1 or WP_006006396.1

5. Dihydrodipicolinate synthase
   L-Aspartate 4-semialdehyde + Pyruvate -> 2,3-Dihydrodipicolinate + H+ + 2 H2O  (cytosol)
   Genes: WP_006003787.1

6. Dihydrodipicolinate reductase (NADPH), EC 1.3.1.26
   2,3-Dihydrodipicolinate + H+ + Nicotinamide adenine dinucleotide phosphate - reduced -> Nicotinamide adenine dinucleotide phosphate + 2,3,4,5-Tetrahydrodipicolinate  (cytosol)
   Genes: WP_006003209.1

7. Tetrahydrodipicolinate succinylase, EC 2.3.1.117
   H2O + Succinyl-CoA + 2,3,4,5-Tetrahydrodipicolinate -> Coenzyme A + N-Succinyl-2-L-amino-6-oxoheptanedioate  (cytosol)
   Genes: WP_006006554.1

8. Succinyldiaminopimelate transaminase, EC 2.6.1.17
   2-Oxoglutarate + N-Succinyl-LL-2,6-diaminoheptanedioate <-> L-Glutamate + N-Succinyl-2-L-amino-6-oxoheptanedioate  (cytosol)
   Genes: WP_006007628.1

9. Homoserine kinase, EC 2.7.1.39
   ATP + L-Homoserine -> ADP + H+ + O-Phospho-L-homoserine  (cytosol)
   Genes: WP_006006398.1

10. Threonine synthase, EC 4.2.3.1
   H2O + O-Phospho-L-homoserine -> Phosphate + L-Threonine  (cytosol)
   Genes: WP_006006401.1

11. Succinyl-diaminopimelate desuccinylase, EC 3.5.1.18
   H2O + N-Succinyl-LL-2,6-diaminoheptanedioate -> LL-2,6-Diaminoheptanedioate + Succinate  (cytosol)
   Genes: WP_006003414.1

12. Diaminopimelate epimerase, EC 5.1.1.7
   LL-2,6-Diaminoheptanedioate <-> Meso-2,6-Diaminoheptanedioate  (cytosol)
   Genes: WP_006002238.1

13. Diaminopimelate decarboxylase, EC 4.1.1.20
   Meso-2,6-Diaminoheptanedioate + H+ -> CO2 + L-Lysine  (cytosol)
   Genes: WP_006002236.1

Genes: WP_006003193.1, WP_006006336.1, WP_006006396.1, WP_006004603.1, WP_006005913.1, WP_006006049.1, WP_006002236.1, WP_006002238.1, WP_006003209.1, WP_006003787.1, WP_006002801.1, WP_006006398.1, WP_006003414.1, WP_006007628.1, WP_006006554.1, WP_006006401.1